Pathway: Platelet activation - Sciurus carolinensis (gray squirrel)
KEGG pathway ncar04611
Organism: Sciurus carolinensis (gray squirrel) (Eukaryotes > Animals > Mammals > Rodents)
Genes are placed on KEGG's reference pathway by orthology. The organism may not use every step.
Class: Organismal Systems > Immune system

Platelets play a key and beneficial role for primary hemostasis on the disruption of the integrity of vessel wall. Platelet adhesion and activation at sites of vascular wall injury is initiated by adhesion to adhesive macromolecules, such as collagen and von Willebrand factor (vWF), or by soluble platelet agonists, such as ADP, thrombin, and thromboxane A2. Different receptors are stimulated by various agonists, almost converging in increasing intracellular Ca2+ concentration that stimulate platelet shape change and granule secretion and ultimately induce the "inside-out" signaling process leading to activation of the ligand-binding function of integrin alpha IIb beta 3. Binding of alpha IIb beta 3 to its ligands, mainly fibrinogen, mediates platelet adhesion and aggregation and triggers "outside-in" signaling, resulting in platelet spreading, additional granule secretion, stabilization of platelet adhesion and aggregation, and clot retraction.

Interactions and regulation (reference wiring, genes placed by orthology)
  Key: -> activation, -| inhibition, => induced expression, =| repressed expression, --- binding, -+- dissociation, ..> indirect effect, -/- lost interaction, ... state change.
  Thromboxane A2 -> Tbxa2r
  Tbxa2r -> Gna13/124973058 [GNA13]; Gnaq
  Gna13/124973058 [GNA13] -> Arhgef1/Arhgef12
  Arhgef1/Arhgef12 -> Rhoa/124989136 [RHOA]/124976920 [RHOA]
  Rhoa/124989136 [RHOA]/124976920 [RHOA] -> Rock1/Rock2
  Rock1/Rock2 -> Ppp1cc group (Ppp1cc, Ppp1ca, Ppp1cb, Ppp1r12a) (phosphorylation)
  Ppp1cc group -> 124991004 [MYL12] group (124991004 [MYL12], 124985330 [MYL12], 124965640 [MYL12], 124965803 [MYL12]) (dephosphorylation)
  Gnaq -> Plcb1 group (Plcb1, Plcb3, Plcb2, Plcb4)
  Plcb1 group -> D-myo-Inositol 1,4,5-trisphosphate; Diacylglycerol
  D-myo-Inositol 1,4,5-trisphosphate -> Itpr1/Itpr2/Itpr3
  Diacylglycerol -> Prkcz/Prkci; Rasgrp1/Rasgrp2
  Rasgrp1/Rasgrp2 -> Rap1a/Rap1b
  Rasgrp1/Rasgrp2 -> Pla2g4b group (Pla2g4b, Pla2g4f, Pla2g4d, Pla2g4e, Pla2g4a, Pla2g4c) (indirect effect)
  Rap1a/Rap1b -> Apbb1ip
  Apbb1ip -> Tln1/Tln2
  Tln1/Tln2 -> Itga2b/Itgb3
  Itga2b/Itgb3 -> Gna13/124973058 [GNA13]
  Itga2b/Itgb3 --- Fga/Fgb/Fgg
  Gna13/124973058 [GNA13] -> Src
  Src -> Arhgap35 (phosphorylation)
  Src -> Fcgr2a
  Arhgap35 -| Rhoa/124989136 [RHOA]/124976920 [RHOA]
  Fcgr2a -> Syk
  Syk -> Plcg2
  Plcg2 -> D-myo-Inositol 1,4,5-trisphosphate; Diacylglycerol
  Pla2g4b group -> Arachidonate
  Prkcz/Prkci -> Rap1a/Rap1b
  F2 -> F2r/F2rl3
  F2r/F2rl3 -> Gna13/124973058 [GNA13]; Gnaq
  ATP -> P2rx1
  Stim1 -> Orai1 (indirect effect)
  ADP -> P2rx1; P2ry1; P2ry12
  P2ry1 -> Gnaq
  P2ry12 -> Gnai2/Gnai3/Gnai1
  Gnai2/Gnai3/Gnai1 -> Pik3cg/Pik3r6/Pik3r5
  Gnai2/Gnai3/Gnai1 -| Adcy1 group (Adcy1, Adcy2, Adcy3, Adcy4, Adcy5, Adcy6, Adcy7, Adcy8, Adcy9)
  Adcy1 group -> 3',5'-Cyclic AMP
  3',5'-Cyclic AMP -| Itpr1/Itpr2/Itpr3
  3',5'-Cyclic AMP -> Prkacb/Prkaca
  Prkacb/Prkaca -> Vasp/124965656 [VASP] (phosphorylation)
  Vasp/124965656 [VASP] -> Actb group (Actb, Actg1, 124958454 [ACTB_G1], 124976675 [ACTB_G1], 124984855 [ACTB_G1], 124971792 [ACTB_G1], 124982432 [ACTB_G1])
  Actb group -> Itga2b/Itgb3
  Calcium cation -> Mylk group (Mylk, Mylk4, Mylk3, Mylk2); Rasgrp1/Rasgrp2
  Mylk group -> 124991004 [MYL12] group (phosphorylation)
  Fermt3 -> Itga2b/Itgb3
  Col1a2/Col1a1/Col3a1 -> Gp6; Itga2/Itgb1
  Gp6 --- Lyn; Fyn; Fcer1g
  Fcer1g --- Syk
  Fcer1g -> Pik3cb group (Pik3cb, Pik3ca, Pik3cd, Pik3r1, Pik3r2)
  Pik3cb group -> the complex of Lcp2 + Btk + Plcg2; Akt3/Akt1/Akt2 (indirect effect)
  Akt3/Akt1/Akt2 -> Nos3 (phosphorylation)
  Nos3 -> Nitric oxide
  Nitric oxide -> Gucy1a1 group (Gucy1a1, Gucy1a2, Gucy1b1, 124985555 [GUCY1B])
  Gucy1a1 group -> 3',5'-Cyclic GMP
  3',5'-Cyclic GMP -> Prkg1
  Prkg1 -> Mapk14 group (Mapk14, Mapk13, Mapk12, Mapk11, 124978202 [P38])
  Mapk14 group -> Mapk1/Mapk3
  Mapk1/Mapk3 -> Pla2g4b group (indirect effect)
  Fyn -> Fcer1g (phosphorylation)
  Lyn -> Fcer1g (phosphorylation)
  Itga2/Itgb1 -> Pik3cb group
  Prostaglandin I2 -> Ptgir
  Ptgir -> Gnas/124978161 [GNAS]
  Gnas/124978161 [GNAS] -> Adcy1 group
  Phosphatidylinositol-3,4,5-trisphosphate -> Rasgrp1/Rasgrp2; Akt3/Akt1/Akt2
  Vwf -> the complex of Gp1ba + Gp1bb + Gp9 + Gp5
  the complex of Gp1ba + Gp1bb + Gp9 + Gp5 --- Lyn
  the complex of Gp1ba + Gp1bb + Gp9 + Gp5 -> Pik3cb group
  Ptgs1 -> Prostaglandin H2; Prostaglandin G2
  Tbxas1 -> Thromboxane A2

Genes
  Tbxa2r (124968465): thromboxane A2 receptor [K04264]
  F2 (124960707): prothrombin-like isoform X1 [K01313; EC 3.4.21.5]
  F2r (124986986): coagulation factor II (thrombin) receptor [K03914]
  F2rl3 (124968221): proteinase-activated receptor 4-like [K04236]
  Gna13 (124979863): LOW QUALITY PROTEIN: guanine nucleotide-binding protein subunit alpha-13-like [K04639]
  124973058: LOW QUALITY PROTEIN: guanine nucleotide-binding protein subunit alpha-13-like [K04639]
  Arhgef1 (124967283): rho guanine nucleotide exchange factor 1 isoform X1 [K12330]
  Arhgef12 (124958195): rho guanine nucleotide exchange factor 12 isoform X1 [K07532]
  Rhoa (124993416): transforming protein RhoA [K04513]
  124989136: transforming protein RhoA-like isoform X1 [K04513]
  124976920: transforming protein RhoA-like [K04513]
  Rock1 (124965296): rho-associated protein kinase 1 isoform X1 [K04514; EC 2.7.11.39]
  Rock2 (124962770): rho-associated protein kinase 2 isoform X1 [K17388; EC 2.7.11.39]
  Ppp1cc (124991738): serine/threonine-protein phosphatase PP1-gamma catalytic subunit [K06269; EC 3.1.3.16]
  Ppp1ca (124960013): serine/threonine-protein phosphatase PP1-alpha catalytic subunit [K06269; EC 3.1.3.16]
  Ppp1cb (124963007): serine/threonine-protein phosphatase PP1-beta catalytic subunit [K06269; EC 3.1.3.16]
  Ppp1r12a (124982345): protein phosphatase 1 regulatory subunit 12A isoform X1 [K06270]
  124991004: myosin regulatory light chain 12B-like [K12757]
  124985330: myosin regulatory light chain 12B-like [K12757]
  124965640: myosin regulatory light polypeptide 9 isoform X1 [K12757]
  124965803: myosin regulatory light chain 12B [K12757]
  P2rx1 (124979085): P2X purinoceptor 1 [K05215]
  Orai1 (124990787): calcium release-activated calcium channel protein 1 [K16056]
  Itpr1 (124970932): inositol 1,4,5-trisphosphate receptor type 1 isoform X1 [K04958]
  Itpr2 (124983533): inositol 1,4,5-triphosphate receptor type 2 [K04959]
  Itpr3 (124988553): inositol 1,4,5-trisphosphate receptor type 3 [K04960]
  Stim1 (124960085): stromal interaction molecule 1 [K16059]
  Mylk (124992643): myosin light chain kinase, smooth muscle isoform X1 [K00907; EC 2.7.11.18]
  Mylk4 (124989613): myosin light chain kinase family member 4-like isoform X1 [K00907; EC 2.7.11.18]
  Mylk3 (124966787): myosin light chain kinase 3-like isoform X1 [K00907; EC 2.7.11.18]
  Mylk2 (124978195): myosin light chain kinase 2, skeletal/cardiac muscle [K00907; EC 2.7.11.18]
  P2ry1 (124993052): P2Y purinoceptor 1 [K04270]
  Gnaq (124964255): guanine nucleotide-binding protein G(q) subunit alpha [K04634]
  Plcb1 (124976705): 1-phosphatidylinositol 4,5-bisphosphate phosphodiesterase beta-1 isoform X1 [K05858; EC 3.1.4.11]
  Plcb3 (124959812): 1-phosphatidylinositol 4,5-bisphosphate phosphodiesterase beta-3 isoform X1 [K05858; EC 3.1.4.11]
  Plcb2 (124977474): 1-phosphatidylinositol 4,5-bisphosphate phosphodiesterase beta-2 isoform X1 [K05858; EC 3.1.4.11]
  Plcb4 (124972679): 1-phosphatidylinositol 4,5-bisphosphate phosphodiesterase beta-4 isoform X1 [K05858; EC 3.1.4.11]
  Prkcz (124983581): protein kinase C zeta type isoform X1 [K18952; EC 2.7.11.13]
  Prkci (124992914): protein kinase C iota type isoform X1 [K06069; EC 2.7.11.13]
  Rasgrp1 (124976078): RAS guanyl-releasing protein 1 [K04350]
  Rasgrp2 (124958788): RAS guanyl-releasing protein 2 [K12361]
  Rap1a (124978224): Ras-related protein Rap-1A [K04353]
  Rap1b (124982482): ras-related protein Rap-1b [K07836]
  Apbb1ip (124962318): amyloid beta A4 precursor protein-binding family B member 1-interacting protein [K17704]
  Tln1 (124964375): talin-1 isoform X1 [K06271]
  Tln2 (124976148): talin-2 isoform X1 [K06271]
  Itga2b (124980115): integrin alpha-IIb-like [K06476]
  Itgb3 (124981113): integrin beta-3-like [K06493]
  Fermt3 (124960499): fermitin family homolog 3 [K17084]
  Fga (124995072): fibrinogen alpha chain-like [K03903]
  Fgb (124994158): fibrinogen beta chain [K03904]
  Fgg (124994068): fibrinogen gamma chain isoform X1 [K03905]
  P2ry12 (124992725): P2Y purinoceptor 12 [K04298]
  Gnai2 (124992673): guanine nucleotide-binding protein G(i) subunit alpha-2 [K04630]
  Gnai3 (124988012): guanine nucleotide-binding protein G(i) subunit alpha-3 [K04630]
  Gnai1 (124991078): guanine nucleotide-binding protein G(i) subunit alpha-1 [K04630]
  Adcy1 (124990345): adenylate cyclase type 1 [K08041; EC 4.6.1.1]
  Adcy2 (124987010): adenylate cyclase type 2 [K08042; EC 4.6.1.1]
  Adcy3 (124962927): adenylate cyclase type 3 isoform X1 [K08043; EC 4.6.1.1]
  Adcy4 (124978229): LOW QUALITY PROTEIN: adenylate cyclase type 4-like [K08044; EC 4.6.1.1]
  Adcy5 (124992559): adenylate cyclase type 5 isoform X1 [K08045; EC 4.6.1.1]
  Adcy6 (124983776): adenylate cyclase type 6 [K08046; EC 4.6.1.1]
  Adcy7 (124966834): adenylate cyclase type 7 isoform X1 [K08047; EC 4.6.1.1]
  Adcy8 (124965096): adenylate cyclase type 8 isoform X1 [K08048; EC 4.6.1.1]
  Adcy9 (124970113): LOW QUALITY PROTEIN: adenylate cyclase type 9-like [K08049; EC 4.6.1.1]
  Ptgir (124967278): prostacyclin receptor-like [K04263]
  124978161: neuroendocrine secretory protein 55 [K04632]
  Gnas (124975134): guanine nucleotide-binding protein G(s) subunit alpha isoforms XLas isoform X1 [K04632]
  Pik3cg (124991973): phosphatidylinositol 4,5-bisphosphate 3-kinase catalytic subunit gamma isoform isoform X1 [K21289; EC 2.7.1.153]
  Pik3r6 (124980224): phosphoinositide 3-kinase regulatory subunit 6 isoform X1 [K21290]
  Pik3r5 (124981277): phosphoinositide 3-kinase regulatory subunit 5 isoform X1 [K21290]
  Prkacb (124985819): cAMP-dependent protein kinase catalytic subunit beta isoform X1 [K04345; EC 2.7.11.11]
  Prkaca (124969119): cAMP-dependent protein kinase catalytic subunit alpha isoform X1 [K04345; EC 2.7.11.11]
  Vasp (124967235): vasodilator-stimulated phosphoprotein isoform X1 [K06274]
  124965656: LOW QUALITY PROTEIN: vasodilator-stimulated phosphoprotein-like [K06274]
  124958454: actin, muscle-like [K05692]
  124976675: actin, cytoplasmic 2-like [K05692]
  124984855: actin, cytoplasmic 1-like [K05692]
  Actb (124969779): actin, cytoplasmic 1 [K05692]
  Actg1 (124979796): actin, cytoplasmic 2 [K05692]
  124971792: actin, cytoplasmic 1-like [K05692]
  124982432: actin, cytoplasmic 1-like [K05692]
  Src (124977049): proto-oncogene tyrosine-protein kinase Src isoform X1 [K05704; EC 2.7.10.2]
  Arhgap35 (124966409): LOW QUALITY PROTEIN: rho GTPase-activating protein 35-like [K05732]
  Fcgr2a (124993167): low affinity immunoglobulin gamma Fc region receptor III-like isoform X1 [K06472]
  Syk (124965691): tyrosine-protein kinase SYK isoform X1 [K05855; EC 2.7.10.2]
  Col1a2 (124990983): collagen alpha-2(I) chain [K06236]
  Col1a1 (124979730): collagen alpha-1(I) chain [K06236]
  Col3a1 (124979696): collagen alpha-1(III) chain [K19720]
  Gp6 (124966918): platelet glycoprotein VI-like isoform X1 [K06264]
  Fcer1g (124994061): high affinity immunoglobulin epsilon receptor subunit gamma [K07983]
  Lyn (124985502): tyrosine-protein kinase Lyn isoform X1 [K05854; EC 2.7.10.2]
  Fyn (124988460): tyrosine-protein kinase Fyn isoform X1 [K05703; EC 2.7.10.2]
  Itga2 (124986592): integrin alpha-2 isoform X1 [K06481]
  Itgb1 (124961697): integrin beta-1 isoform X1 [K05719]
  Pik3cb (124993166): phosphatidylinositol 4,5-bisphosphate 3-kinase catalytic subunit beta isoform [K00922; EC 2.7.1.153]
  Pik3ca (124993330): phosphatidylinositol 4,5-bisphosphate 3-kinase catalytic subunit alpha isoform [K00922; EC 2.7.1.153]
  Pik3cd (124963509): phosphatidylinositol 4,5-bisphosphate 3-kinase catalytic subunit delta isoform isoform X1 [K00922; EC 2.7.1.153]
  Pik3r1 (124986648): phosphatidylinositol 3-kinase regulatory subunit alpha isoform X1 [K02649]
  Pik3r2 (124968815): phosphatidylinositol 3-kinase regulatory subunit beta [K02649]
  Lcp2 (124986690): lymphocyte cytosolic protein 2 [K07361]
  Plcg2 (124966613): 1-phosphatidylinositol 4,5-bisphosphate phosphodiesterase gamma-2 [K05859; EC 3.1.4.11]
  Btk (124971859): tyrosine-protein kinase BTK [K07370; EC 2.7.10.2]
  Vwf (124982604): von Willebrand factor [K03900]
  Gp5 (124993249): platelet glycoprotein V [K06260]
  Gp1ba (124979137): platelet glycoprotein Ib alpha chain [K06261]
  Gp1bb (124990883): platelet glycoprotein Ib beta chain [K06262]
  Gp9 (124970924): platelet glycoprotein IX [K06263]
  Akt3 (124962260): LOW QUALITY PROTEIN: RAC-gamma serine/threonine-protein kinase-like [K04456; EC 2.7.11.1]
  Akt1 (124976076): RAC-alpha serine/threonine-protein kinase [K04456; EC 2.7.11.1]
  Akt2 (124966582): RAC-beta serine/threonine-protein kinase [K04456; EC 2.7.11.1]
  Nos3 (124990691): nitric oxide synthase, endothelial [K13242; EC 1.14.13.39]
  Gucy1a1 (124994911): guanylate cyclase soluble subunit alpha-1 [K12318; EC 4.6.1.2]
  Gucy1a2 (124959976): guanylate cyclase soluble subunit alpha-2 isoform X1 [K12318; EC 4.6.1.2]
  124985555: guanylate cyclase soluble subunit beta-2-like [K12319; EC 4.6.1.2]
  Gucy1b1 (124995059): guanylate cyclase soluble subunit beta-1 isoform X1 [K12319; EC 4.6.1.2]
  Prkg1 (124984630): cGMP-dependent protein kinase 1 isoform X1 [K07376; EC 2.7.11.12]
  Mapk14 (124988515): mitogen-activated protein kinase 14 isoform X1 [K04441; EC 2.7.11.24]
  Mapk13 (124989076): mitogen-activated protein kinase 13 [K04441; EC 2.7.11.24]
  124978202: mitogen-activated protein kinase 14-like isoform X1 [K04441; EC 2.7.11.24]
  Mapk12 (124982485): mitogen-activated protein kinase 12 isoform X1 [K04441; EC 2.7.11.24]
  Mapk11 (124982486): LOW QUALITY PROTEIN: mitogen-activated protein kinase 11-like [K04441; EC 2.7.11.24]
  Mapk1 (124990635): LOW QUALITY PROTEIN: mitogen-activated protein kinase 1-like [K04371; EC 2.7.11.24]
  Mapk3 (124970294): mitogen-activated protein kinase 3 [K04371; EC 2.7.11.24]
  Pla2g4b (124976716): cytosolic phospholipase A2 beta [K16342; EC 3.1.1.4]
  Pla2g4f (124976990): cytosolic phospholipase A2 zeta-like isoform X1 [K16342; EC 3.1.1.4]
  Pla2g4d (124978216): cytosolic phospholipase A2 delta-like [K16342; EC 3.1.1.4]
  Pla2g4e (124978217): cytosolic phospholipase A2 epsilon-like [K16342; EC 3.1.1.4]
  Pla2g4a (124962073): cytosolic phospholipase A2 isoform X1 [K16342; EC 3.1.1.4]
  Pla2g4c (124974890): cytosolic phospholipase A2 gamma-like [K16342; EC 3.1.1.4]
  Ptgs1 (124964706): prostaglandin G/H synthase 1 isoform X1 [K00509; EC 1.14.99.1]
  Tbxas1 (124990543): thromboxane-A synthase-like isoform X1 [K01832; EC 5.3.99.5]
  Vamp8 (124963638): vesicle-associated membrane protein 8 [K08512]

Compounds on the reference map, across all species
ATP; ADP; Calcium cation; Diacylglycerol; Arachidonate; Prostaglandin H2; Nitric oxide; 3',5'-Cyclic AMP; 3',5'-Cyclic GMP; D-myo-Inositol 1,4,5-trisphosphate; Prostaglandin I2; Thromboxane A2; Prostaglandin G2; Phosphatidylinositol-3,4,5-trisphosphate

Related pathways
  Arachidonic acid metabolism; Rap1 signaling pathway; Calcium signaling pathway; PI3K-Akt signaling pathway; Complement and coagulation cascades; Renal cell carcinoma
